Siroheme biosynthesis in Rhodobium orientis

Class: Porphyrin-containing compound metabolism. Proteins placed by automatic annotation (unreviewed entries).

Sub-pathway: precorrin-2 from uroporphyrinogen III
Step 1 of 1: uroporphyrinogen-III C-methyltransferase (EC 2.1.1.107); precorrin-2 dehydrogenase (EC 1.3.1.76); sirohydrochlorin ferrochelatase (EC 4.99.1.4). Genes: cobA (CH339_17205, A0A327JHD9)
  uroporphyrinogen III + 2 S-adenosyl-L-methionine = precorrin-2 + 2 S-adenosyl-L-homocysteine + H(+) [RHEA:32459]
  precorrin-2 + NAD(+) = sirohydrochlorin + NADH + 2 H(+) [RHEA:15613]
  siroheme + 2 H(+) = sirohydrochlorin + Fe(2+) [RHEA:24360]

Not placed at a step:
Other members. Genes: cobA (CH339_08945, A0A327JSG8)
